Organism: Mus musculus (translated from human by orthology)
Evidence: text mining, prediction, high-throughput screens or automatic expansion of pathway diagrams; not curated as such by hand

Text-mined or predicted regulation:
1. Myc (Myc proto-oncogene protein) induces transcription of [this gene product] [ExTRI; PMID 19211792, 23318446]
2. Transcription factors without a cited paper, each regulates transcription of [this gene product]: Cebpa, Ctcf, E2f1, Hnf4a, Runx1, Tal1, Tfap2c [PAZAR, DoRothEA confidence D]; Foxk2, Mycn, Pcgf2, Zeb2, Znf24 [ReMap, DoRothEA confidence D]

Target: Lin28b
Identifier: Q45KJ6
Protein name: Protein lin-28 homolog B